One subsystem of EMBL GEMs Rubritepida flocculans DSM 14296, a genome-scale metabolic model of Rubritepida flocculans DSM 14296: 10 reactions and 1 gene.
The model file names no subsystems; reactions are grouped by the subsystem or pathway that their identifiers have in BiGG, VMH, KEGG or MetaCyc, so a group may be only a fragment of its pathway.

1. FASm220
   3 H+ + (S)-Methylmalonyl-CoA + 2 NADPH + Arachidic acid => CO2 + CoA + H2O + 2 NADP+ + Methyl behenic acid  (cytosol)
   Genes: WP_084602596.1

2. FASm240
   3 H+ + (S)-Methylmalonyl-CoA + 2 NADPH + Methyl behenic acid => CO2 + CoA + H2O + 2 NADP+ + Dimethyl lignoceric acid  (cytosol)
   Genes: WP_084602596.1

3. FASm260
   3 H+ + (S)-Methylmalonyl-CoA + 2 NADPH + Dimethyl lignoceric acid => CO2 + CoA + H2O + 2 NADP+ + Tri-methyl hexacosanoate  (cytosol)
   Genes: WP_084602596.1

4. FASm280
   3 H+ + (S)-Methylmalonyl-CoA + 2 NADPH + Tri-methyl hexacosanoate => CO2 + CoA + H2O + 2 NADP+ + Tetra-methyl octacosanoate  (cytosol)
   Genes: WP_084602596.1

5. PDIMAS
   2 H+ + 2 Tetra-methyl octacosanoate + Phthiocerol A => 2 H2O + Phthiocerol dimycocerosate A (Mtb)  (cytosol)

6. GGLUCT2
   5 L Glutamyl L alanine => L-Alanine + 5-Oxoproline  (cytosol)

7. PREPTHS
   14 H+ + 2 Malonyl-CoA + 2 (S)-Methylmalonyl-CoA + 10 NADPH + Eicosanoyl-ACP (n-C20:0) => 2 CO2 + 4 CoA + 5 H2O + 10 NADP+ + Phthiocerol precursor bound ACP  (cytosol)

8. PREPHACPH
   H2O + Phthiocerol precursor bound ACP => Acyl carrier protein + H+ + Phthiocerol precursor  (cytosol)

9. PHTHDLS
   H+ + Phthiocerol precursor => CO2 + Phthiodolone  (cytosol)

10. PHTHS
   S-Adenosyl-L-methionine + NADPH + Phthiodolone => S-Adenosyl-L-homocysteine + NADP+ + Phthiocerol A  (cytosol)

Subsystem: Membrane Metabolism